L-lysine degradation via saccharopine pathway in Reinekea thalattae

Class: Amino-acid degradation. Proteins placed by automatic annotation (unreviewed entries).

Sub-pathway: glutaryl-CoA from L-lysine
Step 6 of 6: dihydrolipoyllysine-residue succinyltransferase (EC 2.3.1.61). Genes: odhB (FME95_02395, A0A5C8Z9A0)
  N(6)-[(R)-dihydrolipoyl]-L-lysyl-[protein] + succinyl-CoA = N(6)-[(R)-S(8)-succinyldihydrolipoyl]-L-lysyl-[protein] + CoA [RHEA:15213]
